neurodevelopmental disorder with microcephaly, hypotonia, nystagmus, and seizures
Mus musculus, Rat Genome Database disease ontology annotations

This disease is an autosomal recessive disorder characterized by global developmental delay and impaired intellectual development apparent from infancy. Affected individuals have hypotonia with poor or absent motor skills, feeding difficulties with poor overall growth, microcephaly, mild dysmorphic features, and early-onset seizures.

Identifier: DOID:9007416
Synonyms: NEDMHS
Parent terms: is a microcephaly; is a epilepsy; is a Neurodevelopmental Disorders; is a Muscle Hypotonia; is a congenital nystagmus
Evidence codes: ISO sequence orthology

Genes annotated directly (1):
- Cpsf3 (cleavage and polyadenylation specificity factor 3): ISO from OMIM; ISO from ClinVar PMID:25741868
